EMBL GEMs Hippea maritima DSM 10411: Nucleotide Metabolism
Organism: Hippea maritima DSM 10411
3 reactions and 3 genes.
The model file names no subsystems; reactions are grouped by the subsystem or pathway that their identifiers have in BiGG, VMH, KEGG or MetaCyc, so a group may be only a fragment of its pathway.

1. Adenylate kinase (Inorganic triphosphate) (ADK2), EC 2.7.4.3
   AMP + Inorganic triphosphate <-> ADP + Diphosphate  (cytosol)
   Genes: WP_013682344.1

2. CMP deaminase (CMPDAi), EC 3.5.4.12
   CMP + H+ + H2O -> Ammonium + UMP  (cytosol)
   Genes: WP_013681128.1

3. CTP synthase  NH3 (CTPS1), EC 6.3.4.2
   ATP + Ammonium + UTP -> ADP + CTP + 2 H+ + Phosphate  (cytosol)
   Genes: WP_013682646.1